Purine nucleoside salvage in Alcanivorax nanhaiticus

Class: Purine metabolism. Proteins placed by automatic annotation (unreviewed entries).

Member: S-methyl-5'-thioinosine phosphorylase (EC 2.4.2.44). Genes: Y5S_00123 (A0A095SP50)
  S-methyl-5'-thioinosine + phosphate = 5-(methylsulfanyl)-alpha-D-ribose 1-phosphate + hypoxanthine [RHEA:30643]
